Phenylalanine metabolism in Acidovorax citrulli (strain AAC00-1)
Subsystem of Path2Models BMID000000140718, a genome-scale metabolic model of Acidovorax citrulli (strain AAC00-1). It holds 22 reactions and 48 genes.
The model assigns no subsystems; reactions are grouped by the KEGG pathway of their KEGG reaction, so a group may be only a fragment of its pathway. Arrows are two-way because the pipeline did not curate directions.

- 2-oxoglutarate + L-phenylalanine <-> keto-phenylpyruvate + L-glutamate in the intracellular. L-Phenylalanine:2-oxoglutarate aminotransferase (EC 2.6.1.1, 2.6.1.24, 2.6.1.42, 2.6.1.5, 2.6.1.57, 2.6.1.58, 2.6.1.60, 2.6.1.7, 2.6.1.9), encoded by Aave_2440 or Aave_1031 or Aave_1546 or Aave_3888 or MetaCyc_GI5W_2469_MONOMER or MetaCyc_GI5W_1261_MONOMER.
- CO(2) + (2-hydroxyphenyl)acetate <-> keto-phenylpyruvate + dioxygen in the intracellular. Phenylpyruvate:oxygen oxidoreductase (hydroxylating,decarboxylating) (EC 1.13.11.27), encoded by Aave_4191 or MetaCyc_GI5W_4238_MONOMER.
- H(+) + NADH(2-) + dioxygen + (2E)-3-phenylprop-2-enoate <-> (2E)-3-(cis-5,6-dihydroxycyclohexa-1,3-dien-1-yl)prop-2-enoate + NAD(+) in the intracellular. trans-cinnamate,NADH:oxygen oxidoreductase (2,3-hydroxylating) (EC 1.14.12.19), encoded by Aave_0167.
- H(+) + NADH(2-) + 3-phenylpropionate + dioxygen <-> 3-(cis-5,6-dihydroxycyclohexa-1,3-dienyl)propanoate + NAD(+) in the intracellular. 3-phenylpropanoate,NADH:oxygen oxidoreductase (2,3-hydroxylating) (EC 1.14.12.19), encoded by Aave_0167.
- H(+) + NADH(2-) + 3-oxoadipyl-CoA(5-) <-> 3-hydroxyadipyl-CoA + NAD(+) in the intracellular. (S)-3-hydroxyacyl-CoA:NAD+ oxidoreductase (EC 1.1.1.157, 1.1.1.35), encoded by Aave_3073 or Aave_4261 or MetaCyc_GI5W_4361_MONOMER or MetaCyc_GI5W_2913_MONOMER or MetaCyc_GI5W_4134_MONOMER.
- H2O + 2,3-didehydroadipoyl-CoA <-> 3-hydroxyadipyl-CoA in the intracellular. (3S)-3-hydroxyacyl-CoA hydro-lyase (EC 4.2.1.17), encoded by Aave_0882 or Aave_3378.
- H2O + NAD(+) + L-phenylalanine <-> H(+) + NADH(2-) + NH4(+) + keto-phenylpyruvate in the intracellular. L-phenylalanine:NAD+ oxidoreductase (deaminating) (EC 1.4.1.20, 1.4.1.9), encoded by Aave_1031 or Aave_1546 or Aave_2440 or Aave_3888.
- H(+) + NADH(2-) + acetyl-CoA(4-) <-> CoA + acetaldehyde + NAD(+) in the intracellular. acetaldehyde:NAD+ oxidoreductase (CoA-acetylating) (EC 1.2.1.10), encoded by MetaCyc_GI5W_115_MONOMER or MetaCyc_GI5W_1255_MONOMER or MetaCyc_GI5W_2284_MONOMER or MetaCyc_GI5W_2837_MONOMER.
- H(+) + NADH(2-) + phenylacetaldehyde <-> 2-phenylethanol + NAD(+) in the intracellular. Phenylethylalcohol:NAD+ oxidoreductase (EC 1.1.1.1, 1.1.1.90), encoded by MetaCyc_GI5W_1264_MONOMER or MetaCyc_GI5W_1418_MONOMER or MetaCyc_GI5W_2223_MONOMER or MetaCyc_GI5W_2904_MONOMER or MetaCyc_GI5W_3268_MONOMER or MetaCyc_GI5W_3508_MONOMER or MetaCyc_GI5W_4064_MONOMER or MetaCyc_GI5W_4506_MONOMER.
- H2O + D-phenylalanine zwitterion + an oxidized electron acceptor <-> NH4(+) + keto-phenylpyruvate + AH2 in the intracellular. D-phenylalanine:acceptor oxidoreductase (deaminating) (EC 1.4.99.1), encoded by Aave_0131 or Aave_1822 or Aave_1936 or Aave_2554 or Aave_4507.
- H(+) + H2O + 2-phenylacetamide <-> H(+) + NH4(+) + phenylacetate in the intracellular. 2-phenylacetamide amidohydrolase (EC 3.5.1.4), encoded by Aave_0191.
- H2O + dioxygen + L-phenylalanine <-> NH4(+) + keto-phenylpyruvate + hydrogen peroxide in the intracellular. L-Phenylalanine:oxygen oxidoreductase (deaminating) (EC 1.4.3.2), encoded by Aave_1031 or Aave_1546 or Aave_2440 or Aave_3888.
- pyruvate + L-phenylalanine <-> keto-phenylpyruvate + L-alanine zwitterion in the intracellular. L-phenylalanine:pyruvate aminotransferase (EC 2.6.1.58), encoded by Aave_1031 or Aave_1546 or Aave_2440 or Aave_3888.
- diphosphate(3-) + AMP + phenylacetyl-CoA(4-) <-> CoA + ATP + phenylacetate in the intracellular. Phenylacetate:CoA ligase (EC 6.2.1.-, 6.2.1.30), encoded by Aave_0781 or MetaCyc_GI5W_783_MONOMER.
- 5,6,7,8-tetrahydrobiopterin + dioxygen + L-phenylalanine <-> H2O + D-erythro-7,8-dihydrobiopterin + L-tyrosine zwitterion in the intracellular. L-Phenylalanine,tetrahydrobiopterin:oxygen oxidoreductase (4-hydroxylating) (EC 1.14.16.1), encoded by Aave_4193.
- dioxygen + L-phenylalanine <-> CO(2) + 2-phenylacetamide in the intracellular. L-Phenylalanine:oxygen 2-oxidoreductase (decarboxylating) (EC 1.11.1.21, 1.11.1.7), encoded by Aave_3132.
- H2O + 2-(1,2-epoxy-1,2-dihydrophenyl)acetyl-CoA + NADP(+) <-> H(+) + dioxygen + phenylacetyl-CoA(4-) + NADPH in the intracellular. phenylacetyl-CoA:oxygen oxidoreductase (1,2-epoxidizing) (EC 1.14.13.149), no gene assigned.
- benzoate + glycine <-> N-benzoylglycine + H2O in the intracellular. N-Benzoylglycine amidohydrolase (EC 3.5.1.32), encoded by Aave_0770 or Aave_0935 or Aave_2179 or Aave_3677 or MetaCyc_GI5W_772_MONOMER or MetaCyc_GI5W_939_MONOMER or MetaCyc_GI5W_2207_MONOMER or MetaCyc_GI5W_3721_MONOMER.
- CoA + 3-oxoadipyl-CoA(5-) <-> acetyl-CoA(4-) + succinyl-CoA(5-) in the intracellular. Succinyl-CoA:acetyl-CoA C-acyltransferase (EC 2.3.1.-, 2.3.1.16, 2.3.1.174), encoded by Aave_4085.
- H2O + oxepin-CoA <-> 3-oxo-5,6-dehydrosuberyl-CoA semialdehyde in the intracellular. 2-oxepin-2(3H)-ylideneacetyl-CoA hydrolyase (EC 3.7.1.16), no gene assigned.
- H2O + 3-oxo-5,6-dehydrosuberyl-CoA semialdehyde + NADP(+) <-> 2 H(+) + 3-oxo-5,6-dehydrosuberyl-CoA + NADPH in the intracellular. 3-oxo-5,6-dehydrosuberyl-CoA semialdehyde:NADP+ oxidoreductase (EC 1.17.1.7), no gene assigned.
- oxepin-CoA <-> 2-(1,2-epoxy-1,2-dihydrophenyl)acetyl-CoA in the intracellular. 2-(1,2-epoxy-1,2-dihydrophenyl)acetyl-CoA isomerase (EC 5.3.3.18), encoded by MetaCyc_GI5W_886_MONOMER.